# Leucine Biosynthesis (SMP0394555)

Organism: Achromobacter xylosoxidans NBRC 15126 = ATCC 27061
Category: Metabolite Pathway / Metabolic
Propagated by homology from SMP0000831

## Summary
Leucine biosynthesis involves a five-step conversion process starting with the valine precursor 2-keto-isovalerate interacting with acetyl-CoA and water through a 2-isopropylmalate synthase resulting in Coenzyme A, hydrogen Ion and 2-isopropylmalic acid. The latter compound reacts with isopropylmalate isomerase which dehydrates the compound resulting in a Isopropylmaleate. This compound reacts with water through a isopropylmalate isomerase resulting in 3-isopropylmalate. This compound interacts with a NAD-driven D-malate / 3-isopropylmalate dehydrogenase results in 2-isopropyl-3-oxosuccinate. This compound interacts spontaneously with hydrogen resulting in the release of carbon dioxide and ketoleucine. Ketoleucine interacts in a reversible reaction with L-glutamic acid through a branched-chain amino-acid aminotransferase resulting in Oxoglutaric acid and L-leucine. L-leucine can then be exported outside the cytoplasm through a transporter: L-amino acid efflux transporter. In the final step, ketoleucine can be catalyzed to form L-leucine by branched-chain amino-acid aminotransferase (IlvE) and tyrosine aminotransferase (TryB). L-Glutamic acid can also be transformed into oxoglutaric acid by these two enzymes. Tyrosine aminotransferase can be suppressed by lecuine, and inhibited by 2-keto-isovarlerate and its end product, tyrosine. 2-ketoisocaproate can not be introduced if 2-keto-isovarlerate inhibit TyrB and IlvE is absent.

## Compounds and other labels in the diagram
2-Isopropyl-3-oxosuccinate; 2-Isopropylmalic acid; 3-Isopropylmalate; 3-Methyl-2-oxovaleric acid; Acetyl-CoA; Carbon dioxide; Coenzyme A; Hydrogen Ion; Isopropylmaleate; Ketoleucine; L-Glutamic acid; L-Leucine; NAD; NADH; Oxoglutaric acid; Protein; Water

## Reactions among these elements
1. 2-Isopropyl-3-oxosuccinate + Hydrogen Ion => Carbon dioxide + Ketoleucine